Path2Models BMID000000141709: Reactions with no subsystem (part 3 of 5)
Organism: Brucella abortus (strain 2308)
715 reactions and 528 genes.

273. Ferredoxin:NADP+ oxidoreductase (MNXR2293_i), EC 1.18.1.2
   H(+) + 2 reduced ferredoxin + NADP(+) <=> 2 oxidized ferredoxin + NADPH  (intracellular)
   Genes: MetaCyc_GJOQ_368_MONOMER

274. MNXR61480_i, EC 1.2.7.3
   CO(2) + 2 reduced ferredoxin + succinyl-CoA <=> CoA + 2 oxidized ferredoxin + 2-oxoglutarate  (intracellular)

275. MNXR37834_i
   H2O + GDP-4-dehydro-6-deoxy-alpha-D-mannose(2-) + L-glutamate <=> 2 H(+) + GDP-D-perosamine + 2-oxoglutarate  (intracellular)
   Genes: MetaCyc_GJOQ_549_MONOMER

276. L-Lysine:2-oxoglutarate 6-aminotransferase (MNXR33709_i), EC 2.6.1.36
   2-oxoglutarate + L-lysinium(1+) <=> allysine zwitterion + L-glutamate  (intracellular)
   Genes: MetaCyc_GJOQ_338_MONOMER

277. MNXR63924_i, EC 2.4.1.-
   2 H(+) + diphosphate(3-) + AMP + glutamyl-queuosine at position 34 of a tRNAAsp <=> ATP + L-glutamate + queuosine at position 34 of a tRNAAsp  (intracellular)
   Genes: MetaCyc_GJOQ_1704_MONOMER

278. MNXR62712_i, EC 2.6.1.-
   H(+) + 2-oxoglutarate + an aminated amine donor <=> L-glutamate + a deaminated amine donor  (intracellular)

279. MNXR3068_i, EC 1.1.1.286, 1.1.1.41
   D-threo-isocitrate(3-) + NAD(+) <=> NADH(2-) + CO(2) + 2-oxoglutarate  (intracellular)
   Genes: MetaCyc_GJOQ_1243_MONOMER

280. MNXR62231_i
   2-Hydroxymuconate semialdehyde + CO(2) <=> H(+) + H(+) + 2-hydroxy-5-carboxymuconate-6-semialdehyde  (intracellular)

281. MNXR21085_i
   H(+) + 2-hydroxy-5-carboxymuconate-6-semialdehyde <=> 3,4-dihydroxybenzoate + dioxygen  (intracellular)

282. MNXR37261_i, EC 1.14.13.83
   H2O + NAD(+) + precorrin-3B <=> H(+) + NADH(2-) + precorrin-3A(7-) + dioxygen  (intracellular)
   Genes: MetaCyc_GJOQ_1331_MONOMER

283. MNXR23950_i, EC 1.3.1.9
   H(+) + NADH(2-) + a trans oct-2-enoyl-[acp] <=> an octanoyl-[acp] + NAD(+)  (intracellular)

284. MNXR23869_i, EC 1.3.1.39
   H(+) + NADPH + a trans oct-2-enoyl-[acp] <=> NADP(+) + an octanoyl-[acp]  (intracellular)
   Genes: MetaCyc_GJOQ_327_MONOMER

285. MNXR63794_i, EC 2.3.1.41
   H(+) + an octanoyl-[acp] + malonyl-CoA <=> CoA + CO(2) + a 3-oxo-decanoyl-[acp]  (intracellular)
   Genes: MetaCyc_GJOQ_3031_MONOMER or MetaCyc_GJOQ_3000_MONOMER or MetaCyc_GJOQ_327_MONOMER or MetaCyc_GJOQ_493_MONOMER or MetaCyc_GJOQ_809_MONOMER or MetaCyc_GJOQ_886_MONOMER or MetaCyc_GJOQ_887_MONOMER or MetaCyc_GJOQ_2227_MONOMER

286. MNXR37882_i, EC 2.3.1.41
   CO(2) + a 3-oxo-decanoyl-[acp] + holo-[acyl-carrier protein] <=> an octanoyl-[acp] + a malonyl-[acp]  (intracellular)

287. MNXR37881_i, EC 2.3.1.41
   CO(2) + a 3-oxo-octanoyl-[acp] + holo-[acyl-carrier protein] <=> a malonyl-[acp] + a hexanoyl-[acp]  (intracellular)

288. MNXR24531_i, EC 2.3.1.41
   CoA + CO(2) + a 3-oxo-behenoyl-[acp] <=> icosanoyl-CoA(4-) + a malonyl-[acp]  (intracellular)
   Genes: MetaCyc_GJOQ_3031_MONOMER or MetaCyc_GJOQ_3000_MONOMER or MetaCyc_GJOQ_493_MONOMER or MetaCyc_GJOQ_809_MONOMER or MetaCyc_GJOQ_886_MONOMER or MetaCyc_GJOQ_887_MONOMER or MetaCyc_GJOQ_2227_MONOMER

289. MNXR61508_i, EC 2.3.1.41
   CO(2) + a 3-oxoacyl-[acp] + holo-[acyl-carrier protein] <=> a malonyl-[acp] + acyl-[acyl-carrier protein]  (intracellular)
   Genes: MetaCyc_GJOQ_3031_MONOMER or MetaCyc_GJOQ_3000_MONOMER or MetaCyc_GJOQ_493_MONOMER or MetaCyc_GJOQ_809_MONOMER or MetaCyc_GJOQ_886_MONOMER or MetaCyc_GJOQ_887_MONOMER or MetaCyc_GJOQ_2227_MONOMER

290. MNXR47463_i, EC 2.3.1.41
   CO(2) + an acetoacetyl-[acp] + holo-[acyl-carrier protein] <=> acetyl-[acyl-carrier protein] + a malonyl-[acp]  (intracellular)
   Genes: MetaCyc_GJOQ_3031_MONOMER or MetaCyc_GJOQ_327_MONOMER

291. MNXR64018_i, EC 2.3.1.41
   a cis-delta19-C38:1-[acp] + a malonyl-[acp] <=> a cis-delta21-3-oxo-C40:1-[acp] + CO(2) + holo-[acyl-carrier protein]  (intracellular)
   Genes: MetaCyc_GJOQ_3031_MONOMER

292. RXN3O-1803
   a palmitoyl-[acp] + a malonyl-[acp] <=> a 3-oxo-stearoyl-[acp] + CO(2) + holo-[acyl-carrier protein]  (intracellular)
   Genes: MetaCyc_GJOQ_3031_MONOMER

293. MNXR63788_i, EC 2.3.1.41
   H(+) + a palmitoyl-[acp] + malonyl-CoA <=> a 3-oxo-stearoyl-[acp] + CoA + CO(2)  (intracellular)
   Genes: MetaCyc_GJOQ_3031_MONOMER or MetaCyc_GJOQ_3000_MONOMER or MetaCyc_GJOQ_493_MONOMER or MetaCyc_GJOQ_809_MONOMER or MetaCyc_GJOQ_886_MONOMER or MetaCyc_GJOQ_887_MONOMER or MetaCyc_GJOQ_2227_MONOMER

294. MNXR61836_i, EC 2.3.1.37
   H(+) + glycine + succinyl-CoA <=> CoA + CO(2) + 5-aminolevulinate  (intracellular)
   Genes: MetaCyc_GJOQ_356_MONOMER

295. MNXR61944_i, EC 2.3.1.86
   H(+) + NADH(2-) + acetyl-CoA(4-) + NADPH + malonyl-CoA <=> CoA + CO(2) + acyl-CoA + NADP(+) + NAD(+)  (intracellular)
   Genes: MetaCyc_GJOQ_327_MONOMER

296. MNXR20389_i, EC 1.4.4.2
   glycine + a [glycine-cleavage complex H protein] N6-lipoyl-L-lysine <=> a [glycine-cleavage complex H protein] N6-aminomethyldihydrolipoyl-L-lysine + CO(2)  (intracellular)
   Genes: MetaCyc_GJOQ_2762_MONOMER

297. MNXR20390_i, EC 2.1.2.10
   a [glycine-cleavage complex H protein] N6-aminomethyldihydrolipoyl-L-lysine + (6S)-5,6,7,8-tetrahydrofolate <=> a [glycine-cleavage complex H protein] N6-dihydrolipoyl-L-lysine + NH4(+) + (6R)-5,10-methylenetetrahydrofolate  (intracellular)
   Genes: MetaCyc_GJOQ_696_MONOMER

298. MNXR23378_i, EC 1.8.1.4
   H(+) + NADH(2-) + a [glycine-cleavage complex H protein] N6-lipoyl-L-lysine <=> a [glycine-cleavage complex H protein] N6-dihydrolipoyl-L-lysine + NAD(+)  (intracellular)

299. Secondary_alcohol:NAD+ oxidoreductase (MNXR8926_i), EC 1.1.1.1, 1.1.1.-
   H(+) + NADH(2-) + ketone <=> a secondary alcohol + NAD(+)  (intracellular)
   Genes: MetaCyc_GJOQ_2752_MONOMER or MetaCyc_GJOQ_3073_MONOMER or MetaCyc_GJOQ_130_MONOMER or MetaCyc_GJOQ_207_MONOMER or MetaCyc_GJOQ_885_MONOMER

300. MNXR23949_i, EC 1.3.1.9
   H(+) + NADH(2-) + a trans hex-2-enoyl-[acp] <=> a hexanoyl-[acp] + NAD(+)  (intracellular)

301. MNXR23866_i, EC 1.3.1.39
   H(+) + NADPH + a trans hex-2-enoyl-[acp] <=> NADP(+) + a hexanoyl-[acp]  (intracellular)

302. MNXR63793_i, EC 2.3.1.41
   H(+) + a hexanoyl-[acp] + malonyl-CoA <=> CoA + CO(2) + a 3-oxo-octanoyl-[acp]  (intracellular)
   Genes: MetaCyc_GJOQ_3031_MONOMER or MetaCyc_GJOQ_3000_MONOMER or MetaCyc_GJOQ_327_MONOMER or MetaCyc_GJOQ_493_MONOMER or MetaCyc_GJOQ_809_MONOMER or MetaCyc_GJOQ_886_MONOMER or MetaCyc_GJOQ_887_MONOMER or MetaCyc_GJOQ_2227_MONOMER

303. MNXR62640_i, EC 2.5.1.3
   2 H(+) + 2-Methyl-4-amino-5-hydroxymethylpyrimidine diphosphate + 2-(2-carboxy-4-methylthiazol-5-yl)ethyl phosphate <=> diphosphate(3-) + CO(2) + thiamine(1+) monophosphate(2-)  (intracellular)
   Genes: MetaCyc_GJOQ_218_MONOMER or MetaCyc_GJOQ_1762_MONOMER

304. MNXR22907_i, EC 4.1.1.1
   H(+) + 4-methyl-2-oxopentanoate <=> CO(2) + 3-methylbutanal  (intracellular)
   Genes: MetaCyc_GJOQ_2772_MONOMER

305. MNXR55115_i, EC 3.5.1.6
   H(+) + H(+) + 3-ureido-isobutyrate + H2O <=> CO(2) + NH4(+) + (R)-3-aminoisobutyric acid zwitterion  (intracellular)
   Genes: MetaCyc_GJOQ_317_MONOMER

306. R03758 (MNXR731_i), EC 1.1.1.103
   2 H(+) + L-2-amino-3-oxobutanoate <=> ammonioacetone + CO(2)  (intracellular)

307. MNXR63796_i, EC 2.3.1.41
   H(+) + a dodecanoyl-[acp] + malonyl-CoA <=> CoA + CO(2) + a 3-oxo-myristoyl-[acp]  (intracellular)
   Genes: MetaCyc_GJOQ_3031_MONOMER or MetaCyc_GJOQ_3000_MONOMER or MetaCyc_GJOQ_327_MONOMER or MetaCyc_GJOQ_493_MONOMER or MetaCyc_GJOQ_809_MONOMER or MetaCyc_GJOQ_886_MONOMER or MetaCyc_GJOQ_887_MONOMER or MetaCyc_GJOQ_2227_MONOMER

308. MNXR63792_i, EC 2.3.1.41
   H(+) + a butyryl-[acp] + malonyl-CoA <=> CoA + CO(2) + a 3-oxo-hexanoyl-[acp]  (intracellular)
   Genes: MetaCyc_GJOQ_3031_MONOMER or MetaCyc_GJOQ_3000_MONOMER or MetaCyc_GJOQ_327_MONOMER or MetaCyc_GJOQ_493_MONOMER or MetaCyc_GJOQ_809_MONOMER or MetaCyc_GJOQ_886_MONOMER or MetaCyc_GJOQ_887_MONOMER or MetaCyc_GJOQ_2227_MONOMER

309. MNXR37880_i, EC 2.3.1.41
   CO(2) + a 3-oxo-hexanoyl-[acp] + holo-[acyl-carrier protein] <=> a butyryl-[acp] + a malonyl-[acp]  (intracellular)
   Genes: MetaCyc_GJOQ_3031_MONOMER

310. MNXR23948_i, EC 1.3.1.9
   H(+) + NADH(2-) + a crotonyl-[acp] <=> a butyryl-[acp] + NAD(+)  (intracellular)

311. MNXR23862_i, EC 1.3.1.39
   H(+) + NADPH + a crotonyl-[acp] <=> NADP(+) + a butyryl-[acp]  (intracellular)
   Genes: MetaCyc_GJOQ_327_MONOMER

312. NADPH2:quinone oxidoreductase (MNXR35716_i), EC 1.6.5.5
   a quinone + NADPH <=> NADP(+) + semiquinone  (intracellular)
   Genes: MetaCyc_GJOQ_2920_MONOMER or MetaCyc_GJOQ_3083_MONOMER or MetaCyc_GJOQ_1793_MONOMER

313. MNXR20356_i, EC 1.18.1.2
   H(+) + an oxidized flavodoxin + NADPH <=> a reduced flavodoxin + NADP(+)  (intracellular)
   Genes: MetaCyc_GJOQ_368_MONOMER

314. MNXR24365_i
   H2O + dATP + an oxidized flavodoxin <=> ATP + a reduced flavodoxin  (intracellular)

315. RXN-13837
   7-oxoheptanoyl-[acyl-carrier-protein]: + an oxidized flavodoxin + H2O <=> a pimelyl-[acp] + a reduced flavodoxin + H(+)  (intracellular)

316. RXN-13834
   acyl-[acyl-carrier protein] + 2 a reduced flavodoxin + 3 dioxygen <=> a pimelyl-[acp] + an n-alkanal + 2 an oxidized flavodoxin + 3 H2O + H(+)  (intracellular)

317. RXN-13991
   a 7,8-dihydroxy-long-chain acyl-[acp]: + dioxygen + a reduced flavodoxin <=> 7-oxoheptanoyl-[acyl-carrier-protein]: + an n-alkanal + 2 H2O + an oxidized flavodoxin  (intracellular)

318. MNXR24363_i
   H2O + dCTP(3-) + an oxidized flavodoxin <=> a reduced flavodoxin + CTP(3-)  (intracellular)

319. MNXR24364_i
   H2O + an oxidized flavodoxin + dUTP(3-) <=> UTP (3-) + a reduced flavodoxin  (intracellular)

320. RXN-13836
   a 7-hydroxy-long-chain acyl-[acp]: + a reduced flavodoxin + dioxygen <=> a 7,8-dihydroxy-long-chain acyl-[acp]: + an oxidized flavodoxin + H2O  (intracellular)

321. RXN-13835
   acyl-[acyl-carrier protein] + a reduced flavodoxin + dioxygen <=> a 7-hydroxy-long-chain acyl-[acp]: + an oxidized flavodoxin + H2O  (intracellular)

322. MNXR24366_i
   H2O + dGTP(3-) + an oxidized flavodoxin <=> a reduced flavodoxin + GTP  (intracellular)

323. MNXR24870_i, EC 2.7.7.59
   diphosphate(3-) + a uridylylated PII protein <=> a PII protein + UTP (3-)  (intracellular)
   Genes: MetaCyc_GJOQ_145_MONOMER

324. MNXR63932_i, EC 2.7.7.41
   H(+) + a 1,2-diacylglycerol-3-phosphate + CTP(3-) <=> diphosphate(3-) + a CDP-2,3,4-saturated-diacylglycerol  (intracellular)
   Genes: MetaCyc_GJOQ_1201_MONOMER

325. MNXR63502_i, EC 2.7.7.75
   H(+) + ATP + molybdopterin(3-) <=> diphosphate(3-) + adenylyl-molybdopterin  (intracellular)

326. adenylyl-molybdopterin:molybdate molybdate transferase (AMP-forming) (MNXR61222_i), EC 2.10.1.1
   H(+) + molybdic acid + adenylyl-molybdopterin <=> 3 H(+) + AMP + H2O + MoO2-molybdopterin cofactor  (intracellular)
   Genes: MetaCyc_GJOQ_1188_MONOMER

327. MNXR63860_i, EC 2.7.7.77
   H(+) + MoO2-molybdopterin cofactor + GTP <=> diphosphate(3-) + Mo(VI)-molybdopterin guanine dinucleotide  (intracellular)
   Genes: MetaCyc_GJOQ_988_MONOMER

328. MNXR9544_i, EC 4.1.99.18
   diphosphate(3-) + precursor Z <=> GTP  (intracellular)
   Genes: MetaCyc_GJOQ_989_MONOMER

329. MNXR20176_i, EC 6.3.4.15
   a biotinylated [BCCP monomer] + diphosphate(3-) + AMP <=> a [biotin-carboxyl-carrier protein monomer] + ATP + biotin  (intracellular)
   Genes: MetaCyc_GJOQ_850_MONOMER

330. MNXR49040_i, EC 2.8.1.6
   H(+) + biotin + 2 5'-deoxyadenosine + 2 L-methionine zwitterion + an unsulfurated sulfur acceptor <=> dethiobiotin(1-) + 2 S-adenosyl-L-methionine + S-sulfanyl-[acceptor]  (intracellular)
   Genes: MetaCyc_GJOQ_2996_MONOMER

331. MNXR49860_i, EC 2.8.1.-
   H(+) + S-adenosyl-L-homocysteine + 5'-deoxyadenosine + L-methionine zwitterion + an unsulfurated sulfur acceptor + 2-methylthio-N-6-isopentyl adenosine-37 tRNA <=> 2 S-adenosyl-L-methionine + N-6-isopentyl adenosine-37 tRNA + S-sulfanyl-[acceptor]  (intracellular)
   Genes: MetaCyc_GJOQ_2208_MONOMER

332. MNXR62389_i, EC 2.1.1.197
   S-adenosyl-L-homocysteine + malonyl-CoA methyl ester <=> S-adenosyl-L-methionine + malonyl-CoA  (intracellular)

333. MNXR61852_i, EC 6.4.1.2
   H(+) + ADP + phosphate + malonyl-CoA <=> acetyl-CoA(4-) + ATP + bicarbonate  (intracellular)
   Genes: MetaCyc_GJOQ_939_MONOMER or MetaCyc_GJOQ_940_MONOMER or MetaCyc_GJOQ_2086_MONOMER or MetaCyc_GJOQ_2163_MONOMER

334. MNXR20175_i, EC 6.3.4.14
   H(+) + a carboxylated-biotinylated [BCCP dimer] + ADP + phosphate <=> ATP + bicarbonate + a biotinylated [BCCP dimer]  (intracellular)

335. MNXR6776_i, EC 4.1.1.31
   oxaloacetate + phosphate <=> bicarbonate + phosphoenolpyruvate  (intracellular)

336. MNXR61460_i, EC 1.2.1.27
   H(+) + NADH(2-) + bicarbonate + propanoyl-CoA <=> CoA + H2O + 2-methyl-3-oxopropanoate + NAD(+)  (intracellular)
   Genes: MetaCyc_GJOQ_1884_MONOMER

337. MNXR22914_i, EC 1.1.1.1
   H(+) + NADH(2-) + 3-methylthiopropanal <=> 3-methylthiopropanol + NAD(+)  (intracellular)
   Genes: MetaCyc_GJOQ_2752_MONOMER or MetaCyc_GJOQ_3073_MONOMER or MetaCyc_GJOQ_130_MONOMER or MetaCyc_GJOQ_207_MONOMER or MetaCyc_GJOQ_885_MONOMER

338. MNXR21100_i, EC 1.1.1.1
   H(+) + NADH(2-) + 3-methoxy-4-hydroxyphenylglycolaldehyde <=> 3-methoxy-4-hydroxyphenylglycol + NAD(+)  (intracellular)
   Genes: MetaCyc_GJOQ_2752_MONOMER or MetaCyc_GJOQ_3073_MONOMER or MetaCyc_GJOQ_130_MONOMER or MetaCyc_GJOQ_207_MONOMER or MetaCyc_GJOQ_885_MONOMER

339. MNXR23934_i, EC 1.3.1.9
   H(+) + NADH(2-) + a trans-octadec-2-enoyl-[acp] <=> a stearoyl-[acp] + NAD(+)  (intracellular)

340. RXN3O-5293
   a stearoyl-[acp] + NADP(+) <=> a trans-octadec-2-enoyl-[acp] + NADPH + H(+)  (intracellular)
   Genes: MetaCyc_GJOQ_327_MONOMER

341. MNXR61444_i, EC 1.1.1.211, 1.1.1.35
   H(+) + NADH(2-) + 3-oxo-fatty acyl-CoA(4-) <=> a (3S)-3-hydroxyacyl-CoA + NAD(+)  (intracellular)
   Genes: MetaCyc_GJOQ_2689_MONOMER

342. MNXR20609_i, EC 5.1.2.3
   a (3R)-3-hydroxyacyl-CoA <=> a (3S)-3-hydroxyacyl-CoA  (intracellular)
   Genes: MetaCyc_GJOQ_2689_MONOMER

343. MNXR20333_i, EC 4.2.1.17, 4.2.1.74
   H2O + a trans-2-enoyl-CoA <=> a (3S)-3-hydroxyacyl-CoA  (intracellular)
   Genes: MetaCyc_GJOQ_2689_MONOMER or MetaCyc_GJOQ_3302_MONOMER or MetaCyc_GJOQ_16_MONOMER or MetaCyc_GJOQ_446_MONOMER or MetaCyc_GJOQ_792_MONOMER or MetaCyc_GJOQ_2100_MONOMER or MetaCyc_GJOQ_2239_MONOMER

344. MNXR6913_i, EC 1.1.1.56
   H(+) + NADH(2-) + D-ribulose <=> D-ribitol + NAD(+)  (intracellular)
   Genes: MetaCyc_GJOQ_2483_MONOMER or MetaCyc_GJOQ_3068_MONOMER or MetaCyc_GJOQ_115_MONOMER or MetaCyc_GJOQ_250_MONOMER or MetaCyc_GJOQ_478_MONOMER or MetaCyc_GJOQ_745_MONOMER or MetaCyc_GJOQ_1671_MONOMER or MetaCyc_GJOQ_1788_MONOMER or MetaCyc_GJOQ_3188_MONOMER

345. Dihydrolipoamide:NAD+ oxidoreductase (MNXR55548_i), EC 1.8.1.4
   H(+) + NADH(2-) + lipoamide <=> (R)-dihydrolipoamide + NAD(+)  (intracellular)
   Genes: MetaCyc_GJOQ_2964_MONOMER or MetaCyc_GJOQ_1171_MONOMER or MetaCyc_GJOQ_1969_MONOMER

346. MNXR55828_i, EC 2.3.1.12
   (R)-dihydrolipoamide + acetyl-CoA(4-) <=> CoA + S-acetyldihydrolipoamide  (intracellular)
   Genes: MetaCyc_GJOQ_2274_MONOMER or MetaCyc_GJOQ_2965_MONOMER or MetaCyc_GJOQ_1172_MONOMER

347. MNXR61473_i, EC 1.8.1.4
   H(+) + NADH(2-) + a [lipoyl-carrier protein] N6-lipoyl-L-lysine <=> a [lipoyl-carrier protein] N6-dihydrolipoyl-L-lysine + NAD(+)  (intracellular)
   Genes: MetaCyc_GJOQ_2964_MONOMER or MetaCyc_GJOQ_1171_MONOMER or MetaCyc_GJOQ_1969_MONOMER

348. MNXR24110_i, EC 1.8.1.4
   H(+) + NADH(2-) + a [pyruvate dehydrogenase E2 protein] N6-lipoyl-L-lysine <=> a [pyruvate dehydrogenase E2 protein] N6-dihydrolipoyl-L-lysine + NAD(+)  (intracellular)

349. MNXR24111_i, EC 2.3.1.12
   CoA + a [pyruvate dehydrogenase E2 protein] N6-S-acetyldihydrolipoyl-L-lysine <=> a [pyruvate dehydrogenase E2 protein] N6-dihydrolipoyl-L-lysine + acetyl-CoA(4-)  (intracellular)
   Genes: MetaCyc_GJOQ_2274_MONOMER or MetaCyc_GJOQ_2965_MONOMER or MetaCyc_GJOQ_1172_MONOMER

350. MNXR61995_i, EC 2.3.1.16
   CoA + 3-oxo-fatty acyl-CoA(4-) <=> acetyl-CoA(4-) + a 2,3,4-saturated fatty acyl CoA  (intracellular)
   Genes: MetaCyc_GJOQ_2854_MONOMER

351. MNXR61857_i, EC 1.3.8.-
   an oxidized electron-transfer flavoprotein + a 2,3,4-saturated fatty acyl CoA <=> a reduced electron-transfer flavoprotein + a trans-2-enoyl-CoA  (intracellular)
   Genes: MetaCyc_GJOQ_2457_MONOMER or MetaCyc_GJOQ_2684_MONOMER or MetaCyc_GJOQ_2892_MONOMER or MetaCyc_GJOQ_3043_MONOMER or MetaCyc_GJOQ_3303_MONOMER or MetaCyc_GJOQ_447_MONOMER or MetaCyc_GJOQ_1131_MONOMER or MetaCyc_GJOQ_1361_MONOMER

352. MNXR63112_i, EC 1.3.8.7
   an oxidized electron-transfer flavoprotein + decanoyl-CoA <=> a reduced electron-transfer flavoprotein + trans-dec-2-enoyl-CoA  (intracellular)
   Genes: MetaCyc_GJOQ_2457_MONOMER or MetaCyc_GJOQ_2684_MONOMER or MetaCyc_GJOQ_2892_MONOMER or MetaCyc_GJOQ_3043_MONOMER or MetaCyc_GJOQ_3303_MONOMER or MetaCyc_GJOQ_447_MONOMER or MetaCyc_GJOQ_1131_MONOMER or MetaCyc_GJOQ_1361_MONOMER

353. MNXR62459_i, EC 1.3.8.7
   an oxidized electron-transfer flavoprotein + a medium-chain 2,3,4-saturated fatty acyl CoA <=> a reduced electron-transfer flavoprotein + a medium-chain trans-2,3-dehydroacyl-CoA  (intracellular)
   Genes: MetaCyc_GJOQ_2457_MONOMER or MetaCyc_GJOQ_2684_MONOMER or MetaCyc_GJOQ_2892_MONOMER or MetaCyc_GJOQ_3043_MONOMER or MetaCyc_GJOQ_3303_MONOMER or MetaCyc_GJOQ_447_MONOMER or MetaCyc_GJOQ_1131_MONOMER or MetaCyc_GJOQ_1361_MONOMER

354. MNXR24757_i, EC 1.5.8.3
   H2O + an oxidized electron-transfer flavoprotein + sarcosine <=> a reduced electron-transfer flavoprotein + glycine + formaldehyde  (intracellular)

355. MNXR62076_i, EC 1.3.8.-
   an oxidized electron-transfer flavoprotein + propanoyl-CoA <=> a reduced electron-transfer flavoprotein + acryloyl-CoA(4-)  (intracellular)

356. MNXR36760_i, EC 1.3.8.5
   an oxidized electron-transfer flavoprotein + 2-methylbutanoyl-CoA <=> a reduced electron-transfer flavoprotein + 2-methylbut-2-enoyl-CoA  (intracellular)

357. MNXR63858_i, EC 1.3.8.4
   an oxidized electron-transfer flavoprotein + isovaleryl-CoA <=> a reduced electron-transfer flavoprotein + 3-methylcrotonyl-CoA  (intracellular)

358. MNXR62030_i, EC 6.4.1.4
   H(+) + ADP + phosphate + 3-methylglutaconyl-CoA <=> ATP + bicarbonate + 3-methylcrotonyl-CoA  (intracellular)
   Genes: MetaCyc_GJOQ_18_MONOMER or MetaCyc_GJOQ_19_MONOMER

359. MNXR62331_i, EC 1.2.1.27
   H(+) + NADH(2-) + bicarbonate + propanoyl-CoA <=> CoA + H2O + NAD(+) + (S)-methylmalonate semialdehyde  (intracellular)

360. RXN-14056
   (R)-methylmalonate-semialdehyde <=> (S)-methylmalonate semialdehyde  (intracellular)

361. MNXR22917_i, EC 1.8.1.4
   H(+) + NADH(2-) + a [2-oxoglutarate dehydrogenase E2 protein] N6-lipoyl-L-lysine <=> a [2-oxoglutarate dehydrogenase E2 protein] N6-dihydrolipoyl-L-lysine + NAD(+)  (intracellular)

362. MNXR62675_i, EC 1.2.1.-
   H(+) + NADH(2-) + propanoyl-CoA <=> CoA + NAD(+) + propanal  (intracellular)

363. MNXR22345_i, EC 1.1.1.35
   H(+) + NADH(2-) + 3-[(3aS,4S,5R,7aS)-5-hydroxy-7a-methyl-1-oxo-octahydro-1H-inden-4-yl]-3-oxopropanoyl-CoA <=> NAD(+) + 3-[(3aS,4S,5R,7aS)-5-hydroxy-7a-methyl-1-oxo-octahydro-1H-inden-4-yl]-3-hydroxypropanoyl-CoA  (intracellular)

364. MNXR22344_i, EC 4.2.1.-
   H2O + (2E)-3-[(3aS,4S,5R,7aS)-5-hydroxy-7a-methyl-1-oxo-octahydro-1H-inden-4-yl]prop-2-enoyl-CoA <=> 3-[(3aS,4S,5R,7aS)-5-hydroxy-7a-methyl-1-oxo-octahydro-1H-inden-4-yl]-3-hydroxypropanoyl-CoA  (intracellular)

365. 3alpha,7alpha,12alpha-Trihydroxy-5beta-cholanate:NAD+ 7-oxidoreductase (MNXR6858_i), EC 1.1.1.159
   H(+) + NADH(2-) + 3alpha,12alpha-dihydroxy-7-oxo-5beta-cholanate <=> cholate + NAD(+)  (intracellular)
   Genes: MetaCyc_GJOQ_1670_MONOMER

366. MNXR21502_i, EC 1.1.1.-
   H(+) + NADH(2-) + 3-dehydrocholate <=> cholate + NAD(+)  (intracellular)

367. 3alpha,7alpha,12alpha-trihydroxy-5beta-cholanate:NADP+ 12-oxidoreductase (MNXR7088_i), EC 1.1.1.176
   H(+) + 3alpha,7alpha-dihydroxy-12-oxo-5beta-cholanate + NADPH <=> cholate + NADP(+)  (intracellular)

368. RXN-14014
   (4S)-4-hydroxy-2,3,4,5-tetrahydro-(2S)-dipicolinate + NADPH + H(+) <=> (S)-2,3,4,5-tetrahydrodipicolinate(2-) + NADP(+) + H2O  (intracellular)
   Genes: MetaCyc_GJOQ_3266_MONOMER

369. RXN-14050
   1-pyrroline-3-hydroxy-5-carboxylate + NADP(+) + 2 H2O <=> NADPH + H(+) + 4-hydroxy-L-glutamate: C5H8NO5  (intracellular)
   Genes: MetaCyc_GJOQ_2765_MONOMER

370. MNXR23883_i, EC 1.3.1.39
   H(+) + NADPH + a trans hexadecenoyl-[acp] <=> a palmitoyl-[acp] + NADP(+)  (intracellular)
   Genes: MetaCyc_GJOQ_327_MONOMER

371. MNXR9994_i, EC 1.1.1.201
   H(+) + 3alpha,12alpha-dihydroxy-7-oxo-5beta-cholanate + NADPH <=> 7-epicholate + NADP(+)  (intracellular)

372. 12beta-hydroxysteroid:NADP+ 12-oxidoreductase (MNXR6898_i), EC 1.1.1.238
   H(+) + 3alpha,7alpha-dihydroxy-12-oxo-5beta-cholanate + NADPH <=> 3alpha,7alpha,12beta-trihydroxy-5beta-cholanate + NADP(+)  (intracellular)

373. MNXR24381_i, EC 1.3.1.-
   a (1'-hydroxy-3',5'-dioxo-2'-(3''-oxobutanoyl)cyclohexyl)-3,5-dioxohexanethioate-[PKS-acp] + NADPH <=> a (1',5'-dihydroxy-3'-oxo-2'-(3''-oxobutanoyl)cyclohexyl)-3,5-dioxohexanethioate-[PKS-acp] + NADP(+)  (intracellular)
   Genes: MetaCyc_GJOQ_2420_MONOMER

374. RXN-13774
   5-dehydro-L-gluconate: C6H9O7 + NADPH + H(+) <=> D-idonate: C6H11O7 + NADP(+)  (intracellular)

375. MNXR3146_i, EC 1.1.1.86
   H(+) + (S)-2-hydroxy-2-ethyl-3-oxobutanoate + NADPH <=> (2R,3R)-2,3-dihydroxy-3-methylpentanoate + NADP(+)  (intracellular)
   Genes: MetaCyc_GJOQ_1429_MONOMER

376. Acyl-[acyl-carrier protein]:NADP+ oxidoreductase (MNXR56664_i), EC 1.3.1.10, 1.3.1.39
   H(+) + a trans-2-enoyl-[acyl-carrier protein] + NADPH <=> NADP(+) + acyl-[acyl-carrier protein]  (intracellular)
   Genes: MetaCyc_GJOQ_454_MONOMER or MetaCyc_GJOQ_2226_MONOMER

377. MNXR32099_i, EC 1.3.1.54
   H(+) + NADPH + precorrin-6A <=> NADP(+) + precorrin-6B  (intracellular)
   Genes: MetaCyc_GJOQ_1346_MONOMER

378. RXN0-7021
   2-dehydro-L-idonate + NADPH + H(+) <=> L-idonate + NADP(+)  (intracellular)

379. RXN0-7020
   2,5-didehydro-D-gluconate + NADPH + H(+) <=> 2-dehydro-L-idonate + NADP(+)  (intracellular)

380. 2-dehydro-D-gluconate:NADP+ 2-oxidoreductase (MNXR1609_i), EC 1.1.1.274
   H(+) + NADPH + 2,5-didehydro-D-gluconate <=> NADP(+) + 2-dehydro-D-gluconate  (intracellular)

381. D-Gluconate:acceptor 2-oxidoreductase (MNXR56657_i), EC 1.1.99.3
   AH2 + 2-dehydro-D-gluconate <=> D-gluconate + an oxidized electron acceptor  (intracellular)
   Genes: MetaCyc_GJOQ_2098_MONOMER

382. NADH:acceptor oxidoreductase (MNXR56309_i), EC 1.6.99.3, 1.6.99.5
   H(+) + NADH(2-) + an oxidized electron acceptor <=> AH2 + NAD(+)  (intracellular)
   Genes: MetaCyc_GJOQ_5_MONOMER or MetaCyc_GJOQ_3010_MONOMER or MetaCyc_GJOQ_935_MONOMER

383. MNXR21503_i
   H(+) + NADH(2-) + 3-dehydrocholate <=> isocholate + NAD(+)  (intracellular)

384. MNXR62107_i, EC 1.8.1.-
   H2O + NAD(+) + a primary alcohol <=> H(+) + NADH(2-) + alkyl hydroperoxide  (intracellular)
   Genes: MetaCyc_GJOQ_2779_MONOMER

385. MNXR22349_i
   NADH(2-) + H2O <=> (6R)-6beta-hydroxy-1,4,5,6-tetrahydronicotinamide adenine dinucleotide  (intracellular)

386. MNXR22348_i
   NADH(2-) + H2O <=> (6S)-6beta-hydroxy-1,4,5,6-tetrahydronicotinamide adenine dinucleotide  (intracellular)

387. RXN-13773
   L-gluconate: C6H11O7 + NAD(+) <=> 5-dehydro-L-gluconate: C6H9O7 + NADH(2-) + H(+)  (intracellular)

388. RXN-13771
   L-glucose + NAD(+) <=> L-glucono-1,5-lactone: C6H10O6 + NADH(2-) + H(+)  (intracellular)

389. MNXR37188_i, EC 1.1.1.57
   H(+) + NADH(2-) + keto-D-fructuronate <=> D-mannonate + NAD(+)  (intracellular)
   Genes: MetaCyc_GJOQ_2671_MONOMER

390. MNXR61938_i, EC 6.5.1.2
   DNA + NAD(+) + (deoxynucleotides)(m) <=> AMP + beta-nicotinamide D-ribonucleotide + (deoxynucleotides)(m)  (intracellular)
   Genes: MetaCyc_GJOQ_1470_MONOMER

391. RXN66-479
   phytenal: C20H38O + NAD(+) + H2O <=> phytenate: C20H37O2 + NADH(2-) + 2 H(+)  (intracellular)
   Genes: MetaCyc_GJOQ_2814_MONOMER or MetaCyc_GJOQ_3229_MONOMER or MetaCyc_GJOQ_3392_MONOMER or MetaCyc_GJOQ_214_MONOMER

392. MNXR37199_i, EC 1.1.1.18
   H(+) + NADH(2-) + 2D-2,3,5/4,6-pentahydroxycyclohexanone <=> myo-inositol + NAD(+)  (intracellular)
   Genes: MetaCyc_GJOQ_2775_MONOMER or MetaCyc_GJOQ_3150_MONOMER or MetaCyc_GJOQ_1392_MONOMER

393. MNXR37344_i, EC 3.1.3.25
   H2O + myo-inositol monophosphate <=> myo-inositol + phosphate  (intracellular)
   Genes: MetaCyc_GJOQ_2287_MONOMER or MetaCyc_GJOQ_197_MONOMER or MetaCyc_GJOQ_867_MONOMER or MetaCyc_GJOQ_2449_MONOMER or MetaCyc_GJOQ_2769_MONOMER or MetaCyc_GJOQ_1766_MONOMER

394. MNXR58022_i, EC 3.1.3.25
   H2O + 1D-myo-inositol 6-phosphate(2-) <=> myo-inositol + phosphate  (intracellular)
   Genes: MetaCyc_GJOQ_2287_MONOMER or MetaCyc_GJOQ_197_MONOMER or MetaCyc_GJOQ_867_MONOMER

395. MNXR62244_i, EC 3.1.3.25
   myo-inositol + phosphate <=> 1D-myo-inositol (5)-monophosphate + H2O  (intracellular)
   Genes: MetaCyc_GJOQ_2287_MONOMER or MetaCyc_GJOQ_197_MONOMER or MetaCyc_GJOQ_867_MONOMER

396. MNXR63326_i
   H2O + 1D-myo-inositol (2) monophosphate <=> myo-inositol + phosphate  (intracellular)

397. MNXR24001_i, EC 1.2.1.3
   H2O + NAD(+) + 3-dimethylsulfoniopropionaldehyde <=> 2 H(+) + NADH(2-) + S,S-dimethyl-beta-propiothetin  (intracellular)
   Genes: MetaCyc_GJOQ_2814_MONOMER or MetaCyc_GJOQ_3229_MONOMER or MetaCyc_GJOQ_3392_MONOMER or MetaCyc_GJOQ_214_MONOMER

398. MNXR22555_i, EC 1.2.1.3
   H2O + D-glyceraldehyde 3-phosphate + NAD(+) <=> 2 H(+) + NADH(2-) + 3-phospho-D-glycerate  (intracellular)
   Genes: MetaCyc_GJOQ_2814_MONOMER or MetaCyc_GJOQ_3229_MONOMER or MetaCyc_GJOQ_3392_MONOMER or MetaCyc_GJOQ_214_MONOMER

399. MNXR62414_i, EC 1.2.1.3
   2 H(+) + NADH(2-) + (2-trans-6-trans)-farnesoate <=> (2E,6E)-farnesal + H2O + NAD(+)  (intracellular)
   Genes: MetaCyc_GJOQ_2814_MONOMER or MetaCyc_GJOQ_3229_MONOMER or MetaCyc_GJOQ_3392_MONOMER or MetaCyc_GJOQ_214_MONOMER

400. MNXR20704_i, EC 1.2.1.3
   H2O + octanal + NAD(+) <=> 2 H(+) + NADH(2-) + octanoate  (intracellular)
   Genes: MetaCyc_GJOQ_2570_MONOMER or MetaCyc_GJOQ_3075_MONOMER or MetaCyc_GJOQ_3274_MONOMER or MetaCyc_GJOQ_3291_MONOMER or MetaCyc_GJOQ_3376_MONOMER or MetaCyc_GJOQ_1867_MONOMER or MetaCyc_GJOQ_2099_MONOMER or MetaCyc_GJOQ_2814_MONOMER or MetaCyc_GJOQ_3229_MONOMER or MetaCyc_GJOQ_3392_MONOMER or MetaCyc_GJOQ_214_MONOMER

401. MNXR64148_i, EC 1.2.1.-
   H2O + fatty aldehyde + NAD(+) <=> 2 H(+) + NADH(2-) + a straight chain 2,3,4-saturated fatty acid  (intracellular)

402. 3-methyl-2-oxobutanoate:NAD+ oxidoreductase (CoA-mehtylpropanoylating) (MNXR3956_i), EC 1.2.1.25
   CoA + 3-methyl-2-oxobutanoate + NAD(+) <=> NADH(2-) + CO(2) + isobutyryl-CoA  (intracellular)
   Genes: MetaCyc_GJOQ_2966_MONOMER

403. MNXR64033_i, EC 2.3.1.41
   a cis-delta7-C26:1-[acp] + a malonyl-[acp] <=> a cis-delta9-3-oxo-C28:1-[acp] + CO(2) + holo-[acyl-carrier protein]  (intracellular)
   Genes: MetaCyc_GJOQ_3031_MONOMER

404. RXN-13824
   precorrin-6B + S-adenosyl-L-methionine <=> precorrin-7: C44H52N4O14 + S-adenosyl-L-homocysteine + CO(2) + 3 H(+)  (intracellular)
   Genes: MetaCyc_GJOQ_1330_MONOMER

405. R02961 (MNXR19359_i), EC 2.1.1.72
   H(+) + DNA-6-Methyl-Amino-Purines + S-adenosyl-L-homocysteine <=> DNA-Adenines + S-adenosyl-L-methionine  (intracellular)
   Genes: MetaCyc_GJOQ_2641_MONOMER or MetaCyc_GJOQ_523_MONOMER

406. MNXR35271_i, EC 2.1.1.64
   H(+) + S-adenosyl-L-homocysteine + ubiquinol-9 <=> S-adenosyl-L-methionine + 3-demethylubiquinol-9  (intracellular)
   Genes: MetaCyc_GJOQ_1105_MONOMER or MetaCyc_GJOQ_1926_MONOMER

407. MNXR23718_i, EC 2.1.1.64
   H(+) + ubiquinol-7 + S-adenosyl-L-homocysteine <=> S-adenosyl-L-methionine + 3-demethylubiquinol-7  (intracellular)
   Genes: MetaCyc_GJOQ_1105_MONOMER or MetaCyc_GJOQ_1926_MONOMER

408. MNXR1632_i, EC 2.1.1.64
   H(+) + S-adenosyl-L-homocysteine + ubiquinol-8 <=> S-adenosyl-L-methionine + 3-demethylubiquinol-8  (intracellular)

409. MNXR13760_i, EC 2.1.1.64
   H(+) + S-adenosyl-L-homocysteine + ubiquinol-6 <=> S-adenosyl-L-methionine + 3-demethylubiquinol-6  (intracellular)
   Genes: MetaCyc_GJOQ_1105_MONOMER or MetaCyc_GJOQ_1926_MONOMER

410. MNXR49698_i, EC 2.1.1.-
   S-adenosyl-L-homocysteine + a methylated methyl acceptor <=> S-adenosyl-L-methionine + a demethylated methyl acceptor  (intracellular)

411. MNXR23725_i, EC 2.1.1.64
   H(+) + S-adenosyl-L-homocysteine + ubiquinol-10 <=> S-adenosyl-L-methionine + 3-demethylubiquinol-10  (intracellular)

412. S-Adenosyl-L-methionine:unsaturated-phospholipid methyltransferase (cyclizing) (MNXR19362_i), EC 2.1.1.79
   H(+) + S-adenosyl-L-homocysteine + a phospholipid cyclopropane fatty acid <=> a phospholipid olefinic fatty acid + S-adenosyl-L-methionine  (intracellular)
   Genes: MetaCyc_GJOQ_483_MONOMER

413. MNXR710_i, EC 2.1.1.163
   H(+) + S-adenosyl-L-homocysteine + menaquinol-8 <=> S-adenosyl-L-methionine + 2-demethylmenaquinol-8  (intracellular)
   Genes: MetaCyc_GJOQ_3281_MONOMER

414. MNXR19339_i, EC 2.1.1.100
   S-adenosyl-L-homocysteine + a protein c-terminal s-farnesyl-l-cysteine methyl ester <=> S-adenosyl-L-methionine + a protein c-terminal S-farnesyl-L-cysteine  (intracellular)
   Genes: MetaCyc_GJOQ_3199_MONOMER

415. MNXR63937_i
   S-adenosyl-L-homocysteine + a protein containing methylthiolated aspartate <=> S-adenosyl-L-methionine + protein polypeptide chain  (intracellular)
   Genes: MetaCyc_GJOQ_2925_MONOMER

416. ATP:protein phosphotransferase (MNXR59119_i), EC 2.7.1.13, 2.7.11.1, 2.7.11.10, 2.7.11.11, 2.7.11.12, 2.7.11.13, 2.7.11.17, 2.7.11.21, 2.7.11.22, 2.7.11.24, 2.7.11.25, 2.7.11.30, 2.7.11.8, 2.7.11.9, 2.7.12.1, 2.7.12.2
   ATP + protein polypeptide chain <=> a phosphoprotein + ADP  (intracellular)
   Genes: MetaCyc_GJOQ_2058_MONOMER or MetaCyc_GJOQ_2592_MONOMER or MetaCyc_GJOQ_3280_MONOMER or MetaCyc_GJOQ_1462_MONOMER